# Terpenoid backbone biosynthesis - Cynara cardunculus var. scolymus (artichoke)
KEGG pathway ccav00900
Organism: Cynara cardunculus var. scolymus (artichoke) (Eukaryotes > Plants > Eudicots > Daisy family)
Genes are placed on KEGG's reference pathway by orthology. The organism may not use every step.
Class: Metabolism > Metabolism of terpenoids and polyketides

Terpenoids, also known as isoprenoids, are a large class of natural products consisting of isoprene (C5) units. There are two biosynthetic pathways, the mevalonate pathway and the non-mevalonate pathway or the MEP/DOXP pathway, for the terpenoid building blocks: isopentenyl diphosphate (IPP) and dimethylallyl diphosphate (DMAPP). The action of prenyltransferases then generates higher-order building blocks: geranyl diphosphate (GPP), farsenyl diphosphate (FPP), and geranylgeranyl diphosphate (GGPP), which are the precursors of monoterpenoids (C10), sesquiterpenoids (C15), and diterpenoids (C20), respectively. Condensation of these building blocks gives rise to the precursors of sterols (C30) and carotenoids (C40). The MEP/DOXP pathway is absent in higher animals and fungi, but in green plants the MEP/DOXP and mevalonate pathways co-exist in separate cellular compartments. The MEP/DOXP pathway, operating in the plastids, is responsible for the formation of essential oil monoterpenes and linalyl acetate, some sesquiterpenes, diterpenes, and carotenoids and phytol. The mevalonate pathway, operating in the cytosol, gives rise to triterpenes, sterols, and most sesquiterpenes.

[C5 isoprenoid biosynthesis, non-mevalonate pathway (module M00096, complete in this genome)]
Step 1: D-Glyceraldehyde 3-phosphate + Pyruvate <=> 1-Deoxy-D-xylulose 5-phosphate. Pyruvate + D-Glyceraldehyde 3-phosphate <=> 1-Deoxy-D-xylulose 5-phosphate + CO2 (R05636, EC 2.2.1.7). Catalysed by 1-deoxy-D-xylulose-5-phosphate synthase: 112500710, 112503284, 112529687, 112513340.
Step 2: 1-Deoxy-D-xylulose 5-phosphate => 2-C-Methyl-D-erythritol 4-phosphate. 2-C-Methyl-D-erythritol 4-phosphate + NADP+ <=> 1-Deoxy-D-xylulose 5-phosphate + NADPH + H+ (R05688, EC 1.1.1.267). Catalysed by 1-deoxy-D-xylulose-5-phosphate reductoisomerase: 112508794, 112514390.
Step 3: 2-C-Methyl-D-erythritol 4-phosphate => 4-(Cytidine 5'-diphospho)-2-C-methyl-D-erythritol. 2-C-Methyl-D-erythritol 4-phosphate + CTP <=> 4-(Cytidine 5'-diphospho)-2-C-methyl-D-erythritol + Diphosphate (R05633, EC 2.7.7.60). Catalysed by 2-C-methyl-D-erythritol 4-phosphate cytidylyltransferase: 112500419.
Step 4: 4-(Cytidine 5'-diphospho)-2-C-methyl-D-erythritol => 2-Phospho-4-(cytidine 5'-diphospho)-2-C-methyl-D-erythritol. 4-(Cytidine 5'-diphospho)-2-C-methyl-D-erythritol + ATP <=> 2-Phospho-4-(cytidine 5'-diphospho)-2-C-methyl-D-erythritol + ADP (R05634, EC 2.7.1.148). Catalysed by 4-diphosphocytidyl-2-C-methyl-D-erythritol kinase: 112518382.
Step 5: 2-Phospho-4-(cytidine 5'-diphospho)-2-C-methyl-D-erythritol => 2-C-Methyl-D-erythritol 2,4-cyclodiphosphate. 2-Phospho-4-(cytidine 5'-diphospho)-2-C-methyl-D-erythritol <=> 2-C-Methyl-D-erythritol 2,4-cyclodiphosphate + CMP (R05637, EC 4.6.1.12). Catalysed by 2-C-methyl-D-erythritol 2,4-cyclodiphosphate synthase: 112529751.
Step 6: 2-C-Methyl-D-erythritol 2,4-cyclodiphosphate => 1-Hydroxy-2-methyl-2-butenyl 4-diphosphate. 2-C-Methyl-D-erythritol 2,4-cyclodiphosphate + 2 Reduced ferredoxin <=> 1-Hydroxy-2-methyl-2-butenyl 4-diphosphate + H2O + 2 Oxidized ferredoxin (R08689, EC 1.17.7.1). Catalysed by (E)-4-hydroxy-3-methylbut-2-enyl-diphosphate synthase: 112508761. Alternatively: 1-Hydroxy-2-methyl-2-butenyl 4-diphosphate + H2O + Oxidized flavodoxin <=> 2-C-Methyl-D-erythritol 2,4-cyclodiphosphate + Reduced flavodoxin (R10859, EC 1.17.7.3). Catalysed by (E)-4-hydroxy-3-methylbut-2-enyl-diphosphate synthase: 112508761.
Step 7: 1-Hydroxy-2-methyl-2-butenyl 4-diphosphate => Isopentenyl diphosphate. 1-Hydroxy-2-methyl-2-butenyl 4-diphosphate + 2 Reduced ferredoxin + 2 H+ <=> Isopentenyl diphosphate + 2 Oxidized ferredoxin + H2O (R05884, EC 1.17.7.4). Catalysed by 4-hydroxy-3-methylbut-2-en-1-yl diphosphate reductase: 112500515, 112500189.
Step 8: Isopentenyl diphosphate <=> Dimethylallyl diphosphate (R01123, EC 5.3.3.2). Catalysed by isopentenyl-diphosphate Delta-isomerase: 112509906, 112524462.

[C5 isoprenoid biosynthesis, mevalonate pathway (module M00095, complete in this genome)]
Step 1: Acetyl-CoA <=> Acetoacetyl-CoA. 2 Acetyl-CoA <=> CoA + Acetoacetyl-CoA (R00238, EC 2.3.1.9). Catalysed by acetyl-CoA C-acetyltransferase: 112502041, 112506488, 112516590.
Step 2: Acetoacetyl-CoA + Acetyl-CoA => (S)-3-Hydroxy-3-methylglutaryl-CoA. (S)-3-Hydroxy-3-methylglutaryl-CoA + CoA <=> Acetyl-CoA + H2O + Acetoacetyl-CoA (R01978, EC 2.3.3.10). Catalysed by hydroxymethylglutaryl-CoA synthase: 112527446, 112521008.
Step 3: (S)-3-Hydroxy-3-methylglutaryl-CoA => (R)-Mevalonate. (R)-Mevalonate + CoA + 2 NADP+ <=> (S)-3-Hydroxy-3-methylglutaryl-CoA + 2 NADPH + 2 H+ (R02082, EC 1.1.1.34). Catalysed by hydroxymethylglutaryl-CoA reductase (NADPH): 112509112, 112510297, 112525038, 112525047, 112524109, 112510721, 112524280, 112523899, 112512356, 112524499, 112522594.
Step 4: (R)-Mevalonate => (R)-5-Phosphomevalonate. ATP + (R)-Mevalonate <=> ADP + (R)-5-Phosphomevalonate (R02245, EC 2.7.1.36). Catalysed by mevalonate kinase: LOC112515322 (112515322).
Step 5: (R)-5-Phosphomevalonate => (R)-5-Diphosphomevalonate. ATP + (R)-5-Phosphomevalonate <=> ADP + (R)-5-Diphosphomevalonate (R03245, EC 2.7.4.2). Catalysed by phosphomevalonate kinase: 112527456, 112529840.
Step 6: (R)-5-Diphosphomevalonate => Isopentenyl diphosphate. ATP + (R)-5-Diphosphomevalonate <=> ADP + Orthophosphate + Isopentenyl diphosphate + CO2 (R01121, EC 4.1.1.33). Catalysed by diphosphomevalonate decarboxylase: 112509626, 112512507.
Step 7: Isopentenyl diphosphate <=> Dimethylallyl diphosphate. Reaction R01123 (112509906, 112524462), as in step 8 of module M00096.

[C10-C20 isoprenoid biosynthesis, bacteria (module M00364, complete in this genome)]
Step 1: Dimethylallyl diphosphate + Isopentenyl diphosphate => Geranyl diphosphate. Dimethylallyl diphosphate + Isopentenyl diphosphate <=> Diphosphate + Geranyl diphosphate (R01658, EC 2.5.1.1). Catalysed by farnesyl diphosphate synthase: 112505576, 112514634; geranylgeranyl diphosphate synthase, type II: LOC112501237 (112501237), LOC112502108 (112502108), LOC112502110 (112502110), LOC112500205 (112500205), LOC112512637 (112512637), LOC112523479 (112523479), LOC112512334 (112512334); geranyl diphosphate synthase: 112502760, 112504484.
Step 2: Geranyl diphosphate + Isopentenyl diphosphate => trans,trans-Farnesyl diphosphate. Geranyl diphosphate + Isopentenyl diphosphate <=> Diphosphate + trans,trans-Farnesyl diphosphate (R02003, EC 2.5.1.10). Catalysed by farnesyl diphosphate synthase: 112505576, 112514634; geranylgeranyl diphosphate synthase, type II: LOC112501237, LOC112502108, LOC112502110, LOC112500205, LOC112512637, LOC112523479, LOC112512334.
Step 3: trans,trans-Farnesyl diphosphate + Isopentenyl diphosphate => Geranylgeranyl diphosphate. trans,trans-Farnesyl diphosphate + Isopentenyl diphosphate <=> Diphosphate + Geranylgeranyl diphosphate (R02061, EC 2.5.1.29). Catalysed by geranylgeranyl diphosphate synthase, type II: LOC112501237, LOC112502108, LOC112502110, LOC112500205, LOC112512637, LOC112523479, LOC112512334.

[Further reactions]
  Isopentenyl phosphate => Isopentenyl diphosphate. ATP + Isopentenyl phosphate <=> ADP + Isopentenyl diphosphate (R10093, EC 2.7.4.26). Catalysed by isopentenyl phosphate kinase: 112525640.
  Dimethylallyl diphosphate => Isoprene. Dimethylallyl diphosphate <=> Isoprene + Diphosphate (R08199, EC 4.2.3.27). Catalysed by isoprene synthase: 112529037.
  1-Hydroxy-2-methyl-2-butenyl 4-diphosphate => Dimethylallyl diphosphate. Dimethylallyl diphosphate + 2 Oxidized ferredoxin + H2O <=> 1-Hydroxy-2-methyl-2-butenyl 4-diphosphate + 2 Reduced ferredoxin + 2 H+ (R08210, EC 1.17.7.4). Catalysed by 4-hydroxy-3-methylbut-2-en-1-yl diphosphate reductase: 112500515, 112500189.
  Geranyl diphosphate => all-trans-Nonaprenyl diphosphate. Geranyl diphosphate + 7 Isopentenyl diphosphate <=> all-trans-Nonaprenyl diphosphate + 7 Diphosphate (R09250, EC 2.5.1.84). Catalysed by all-trans-nonaprenyl-diphosphate synthase: 112516899.
  trans,trans-Farnesyl diphosphate => ditrans,polycis-Polyprenyl diphosphate. trans,trans-Farnesyl diphosphate + n Isopentenyl diphosphate <=> ditrans,polycis-Polyprenyl diphosphate + n Diphosphate (R05556, EC 2.5.1.87). Catalysed by ditrans,polycis-polyprenyl diphosphate synthase: 112500785, 112504005, 112513502, 112512943, 112524433, 112516580, 112522814.
  (2E,6E)-Farnesol => trans,trans-Farnesyl phosphate. (2E,6E)-Farnesol + CTP <=> trans,trans-Farnesyl phosphate + CDP (R09849, EC 2.7.1.216). Catalysed by farnesol kinase: LOC112518182 (112518182).
  trans,trans-Farnesyl diphosphate => S-Farnesyl protein. trans,trans-Farnesyl diphosphate + Protein-cysteine <=> S-Farnesyl protein + Diphosphate (R09844, EC 2.5.1.58). Catalysed by protein farnesyltransferase subunit beta: 112529162; protein farnesyltransferase/geranylgeranyltransferase type-1 subunit alpha: 112521988.
  S-Farnesyl protein => Protein C-terminal S-farnesyl-L-cysteine. S-Farnesyl protein + H2O <=> Protein C-terminal S-farnesyl-L-cysteine + Peptide (R09845, EC 3.4.24.84). Catalysed by STE24 endopeptidase: 112522508; intramembrane prenyl-peptidase: 112519371.
  Protein C-terminal S-farnesyl-L-cysteine => Protein C-terminal S-farnesyl-L-cysteine methyl ester. S-Adenosyl-L-methionine + Protein C-terminal S-farnesyl-L-cysteine <=> S-Adenosyl-L-homocysteine + Protein C-terminal S-farnesyl-L-cysteine methyl ester (R04496, EC 2.1.1.100). Catalysed by protein-S-isoprenylcysteine O-methyltransferase: 112513702, 112518738.
  Protein C-terminal S-farnesyl-L-cysteine methyl ester => Protein C-terminal S-farnesyl-L-cysteine. Protein C-terminal S-farnesyl-L-cysteine + Methanol <=> Protein C-terminal S-farnesyl-L-cysteine methyl ester + H2O (R09846, EC 3.1.1.-). Catalysed by prenylcysteine alpha-carboxyl methylesterase: LOC112525083 (112525083), LOC112512478 (112512478).
  Farnesylcysteine => 2-trans,6-trans-Farnesal. Farnesylcysteine + Oxygen + H2O <=> 2-trans,6-trans-Farnesal + L-Cysteine + Hydrogen peroxide (R09562, EC 1.8.3.5, 1.8.3.6). Catalysed by prenylcysteine oxidase / farnesylcysteine lyase: 112519116.
  (2E,6E)-Farnesol <=> 2-trans,6-trans-Farnesal. (2E,6E)-Farnesol + NAD+ <=> 2-trans,6-trans-Farnesal + NADH + H+ (R10412, EC 1.1.1.354). Catalysed by NAD+-dependent farnesol dehydrogenase: 112511479.
  Geranylgeranyl diphosphate => Phytyl diphosphate. Geranylgeranyl diphosphate + 3 H+ + 3 NADPH <=> Phytyl diphosphate + 3 NADP+ (R02063, EC 1.3.1.83). Catalysed by geranylgeranyl diphosphate/geranylgeranyl-bacteriochlorophyllide a reductase: 112510132, 112510388, 112514549.
  Geranylgeranyl diphosphate => all-trans-Nonaprenyl diphosphate. Geranylgeranyl diphosphate + 5 Isopentenyl diphosphate <=> all-trans-Nonaprenyl diphosphate + 5 Diphosphate (R09251, EC 2.5.1.85). Catalysed by all-trans-nonaprenyl-diphosphate synthase: 112516899.

[Compounds on the reference map, across all species]
Pyruvate; Acetyl-CoA; D-Glyceraldehyde 3-phosphate; Isopentenyl diphosphate; Dimethylallyl diphosphate; Acetoacetyl-CoA; Geranyl diphosphate; Geranylgeranyl diphosphate; (S)-3-Hydroxy-3-methylglutaryl-CoA; (R)-Mevalonate; trans,trans-Farnesyl diphosphate; (R)-5-Phosphomevalonate; (2E,6E)-Farnesol; (R)-5-Diphosphomevalonate; all-trans-Hexaprenyl diphosphate; cis-1,4-Polyisoprene; 2-trans,6-trans-Farnesal; all-trans-Nonaprenyl diphosphate; all-trans-Octaprenyl diphosphate; all-trans-Heptaprenyl diphosphate; Protein C-terminal S-farnesyl-L-cysteine; di-trans,poly-cis-Undecaprenyl diphosphate; Protein C-terminal S-farnesyl-L-cysteine methyl ester; Phytyl diphosphate; ditrans,polycis-Polyprenyl diphosphate; Polyprenol; 2-C-Methyl-D-erythritol 4-phosphate; 4-(Cytidine 5'-diphospho)-2-C-methyl-D-erythritol; 2-Phospho-4-(cytidine 5'-diphospho)-2-C-methyl-D-erythritol; 1-Deoxy-D-xylulose 5-phosphate; 2-C-Methyl-D-erythritol 2,4-cyclodiphosphate; 1-Hydroxy-2-methyl-2-butenyl 4-diphosphate; Isoprene; 2-cis,6-trans-Farnesyl diphosphate; all-trans-Decaprenyl diphosphate; trans,octacis-Decaprenyl diphosphate; Farnesylcysteine; 2-cis,6-cis-Farnesyl diphosphate; tritrans,heptacis-Undecaprenyl diphosphate; trans,polycis-Polyprenyl diphosphate; S-Farnesyl protein; trans,trans-Farnesyl phosphate; Isopentenyl phosphate; (R)-Mevalonate 3-phosphate; (R)-Mevalonate 3,5-bisphosphate; trans-Anhydromevalonate 5-phosphate

[Modules complete in this genome]
  C10-C20 isoprenoid biosynthesis, bacteria (M00364)
  C10-C20 isoprenoid biosynthesis, plants (M00366)
  C5 isoprenoid biosynthesis, mevalonate pathway (M00095)
  C5 isoprenoid biosynthesis, non-mevalonate pathway (M00096)

[Related pathways]
  Glycolysis / Gluconeogenesis; Steroid biosynthesis; Ubiquinone and other terpenoid-quinone biosynthesis; Cysteine and methionine metabolism; N-Glycan biosynthesis; Monoterpenoid biosynthesis; Diterpenoid biosynthesis; Carotenoid biosynthesis; Zeatin biosynthesis; Sesquiterpenoid and triterpenoid biosynthesis
